Glycogen biosynthesis in Neotoma lepida

Class: Glycan biosynthesis. Proteins placed by automatic annotation (unreviewed entries).

Member: glycogen(starch) synthase (EC 2.4.1.11). Genes: A6R68_07490 (A0A1A6GF92), A6R68_01123 (A0A1A6GYB4), A6R68_19718 (A0A1A6HH55)
  [(1->4)-alpha-D-glucosyl](n) + UDP-alpha-D-glucose = [(1->4)-alpha-D-glucosyl](n+1) + UDP + H(+) [RHEA:18549]
Member: UTP--glucose-1-phosphate uridylyltransferase (EC 2.7.7.9). Genes: A6R68_21611 (A0A1A6HPK4)
  alpha-D-glucose 1-phosphate + UTP + H(+) = UDP-alpha-D-glucose + diphosphate [RHEA:19889]
